# Carbohydrate metabolism > nucleotide sugar biosynthesis > UDP-D-xylose biosynthesis

Organism: Brassica napus
Source: MapMan bin assignment (PLAZA 5.0)

Carbohydrate metabolism > nucleotide sugar biosynthesis > UDP-D-xylose biosynthesis > UDP-D-glucuronic acid decarboxylase (19):
A03p11790, A07p26110, C03p13840, C01p33370, A09p46530, A09p54680, A07p19230, C04p30410, A02p07220, A07p26100, C02p12600, C08p28860, C08p37580, C06p28420, A03p60020, C04p57950, C04p39030, A03p59990, A04p06060

Carbohydrate metabolism > nucleotide sugar biosynthesis > UDP-D-xylose biosynthesis > UDP-D-apiose / UPD-D-xylose synthetase (8):
- A04p21180
- A06p05260
- A08p35290
- A09p65970
- C04p57010
- C05p06330
- C08p03540
- C08p50120

Identifier: 3.13.5
Parent bin: Carbohydrate metabolism > nucleotide sugar biosynthesis
Child terms with annotated genes: Carbohydrate metabolism > nucleotide sugar biosynthesis > UDP-D-xylose biosynthesis > UDP-D-glucuronic acid decarboxylase (19); Carbohydrate metabolism > nucleotide sugar biosynthesis > UDP-D-xylose biosynthesis > UDP-D-apiose / UPD-D-xylose synthetase (8)
